Organism: Homo sapiens
Evidence: text mining, prediction, high-throughput screens or automatic expansion of pathway diagrams; not curated as such by hand

Text-mined or predicted regulation:
1. FOSB+JUN complex induces transcription of [this gene product] [ExTRI; PMID 23878395]
2. FOSB+JUNB complex induces transcription of [this gene product] [ExTRI; PMID 23878395]
3. FOSB+JUND complex induces transcription of [this gene product] [ExTRI; PMID 23878395]
4. FOSL1+JUN complex induces transcription of [this gene product] [ExTRI; PMID 23878395]
5. FOSL1+JUNB complex induces transcription of [this gene product] [ExTRI; PMID 23878395]
6. FOSL1+JUND complex induces transcription of [this gene product] [ExTRI; PMID 23878395]
7. FOSL2+JUN complex induces transcription of [this gene product] [ExTRI; PMID 23878395]
8. FOSL2+JUNB complex induces transcription of [this gene product] [ExTRI; PMID 23878395]
9. FOSL2+JUND complex induces transcription of [this gene product] [ExTRI; PMID 23878395]
10. FOS+JUN complex induces transcription of [this gene product] [ExTRI; PMID 23878395]
11. FOS+JUNB complex induces transcription of [this gene product] [ExTRI; PMID 23878395]
12. FOS+JUND complex induces transcription of [this gene product] [ExTRI; PMID 23878395]
13. JUN complex induces transcription of [this gene product] [ExTRI; PMID 23878395]
14. JUNB complex induces transcription of [this gene product] [ExTRI; PMID 23878395]
15. JUNB+JUND complex induces transcription of [this gene product] [ExTRI; PMID 23878395]
16. JUND complex induces transcription of [this gene product] [ExTRI; PMID 23878395]
17. JUN+JUNB complex induces transcription of [this gene product] [ExTRI; PMID 23878395]
18. JUN+JUND complex induces transcription of [this gene product] [ExTRI; PMID 23878395]
19. TP53 (Cellular tumor antigen p53) induces transcription of [this gene product] [ExTRI; PMID 24599959]
20. Transcription factors without a cited paper, each regulates transcription of [this gene product]: CEBPA [ARACNe-GTEx, PAZAR, DoRothEA confidence D]; CTCF, E2F1, EGR1, ESR1, ETS1, FOS, FOXA1, GATA3, HNF4A, MITF, TFAP2C, ZNF263 [PAZAR, DoRothEA confidence D]; GATA2 [ENCODE-proximal, PAZAR, DoRothEA confidence D]; SMAD1, ZHX2, ZKSCAN1 [ReMap, DoRothEA confidence D]; VDR [ARACNe-GTEx, ReMap, DoRothEA confidence C]

Target: MAPK13
Identifier: O15264
Protein name: Mitogen-activated protein kinase 13